L-methionine biosynthesis via de novo pathway in Microvirga tunisiensis

Class: Amino-acid biosynthesis. Proteins placed by automatic annotation (unreviewed entries).

Sub-pathway: L-homocysteine from O-succinyl-L-homoserine
Step 1 of 1. Genes: metZ (FS320_11835, A0A5N7MG73), metZ (FS320_12415, A0A5N7MGT6), metZ (FS320_25695, A0A5N7MPS1)
  O-succinyl-L-homoserine + hydrogen sulfide = L-homocysteine + succinate [RHEA:27826]

Sub-pathway: L-homoserine from L-aspartate
Step 1 of 3: aspartate kinase (EC 2.7.2.4). Genes: FS320_22110 (A0A5N7MLB6)
  L-aspartate + ATP = 4-phospho-L-aspartate + ADP [RHEA:23776]
Step 2 of 3: aspartate-semialdehyde dehydrogenase (EC 1.2.1.11). Genes: asd (FS320_04420, A0A5N7MC37)
  L-aspartate 4-semialdehyde + phosphate + NADP(+) = 4-phospho-L-aspartate + NADPH + H(+) [RHEA:24284]

Sub-pathway: L-methionine from L-homocysteine (MetH route)
Step 1 of 1: methionine synthase (EC 2.1.1.13). Genes: metH (FS320_29410, A0A5N7MQ17)
  (6S)-5-methyl-5,6,7,8-tetrahydrofolate + L-homocysteine = (6S)-5,6,7,8-tetrahydrofolate + L-methionine [RHEA:11172]

Sub-pathway: O-acetyl-L-homoserine from L-homoserine
Step 1 of 1: homoserine O-acetyltransferase (EC 2.3.1.31). Genes: metXA (FS320_09775, A0A5N7MFT8)
  L-homoserine + acetyl-CoA = O-acetyl-L-homoserine + CoA [RHEA:13701]

Not placed at a step:
Other members. Genes: FS320_23880 (A0A5N7MMP5)
